UMP biosynthesis via salvage pathway in Lactobacillus hominis DSM 23910 = CRBIP 24.179

Class: Pyrimidine metabolism. Proteins placed by automatic annotation (unreviewed entries).

Sub-pathway: UMP from uracil
Step 1 of 1: uracil phosphoribosyltransferase (EC 2.4.2.9). Genes: upp (BN55_08330, I7L7J6)
  UMP + diphosphate = 5-phospho-alpha-D-ribose 1-diphosphate + uracil [RHEA:13017]

Sub-pathway: UMP from uridine
Step 1 of 1: uridine/cytidine kinase (EC 2.7.1.48). Genes: udk (BN55_02415, I7LAE2)
  uridine + ATP = UMP + ADP + H(+) [RHEA:16825]
  cytidine + ATP = CMP + ADP + H(+) [RHEA:24674]
